Carbohydrate-active enzymes of one genome, by CAZy family (locus or protein name [GenBank protein]).
Glycoside Hydrolases (GH) in 52 proteins; GlycosylTransferases (GT) in 67 proteins; Carbohydrate Esterases (CE) in 2 proteins; Auxiliary Activitys (AA) in 6 proteins; Carbohydrate-Binding Modules (CBM) in 15 proteins

GH5
  H780_YJM996B00164 [AJP94652.1]
  H780_YJM996I00185 [AJR42812.1]
  H780_YJM996O00361 (Spr1) [AJT86827.1]
  H780_YJM996D00488 (Exg2) [AJU80516.1]
  H780_YJM996L05129 (Exg1) [AJV86589.1]
GH13
  H780_YJM996B00408 (Mal32) [AJP94889.1]
  H780_YJM996O00011 (Ima2) [AJT86513.1]
GH13+GH133
  H780_YJM996P00314 (Gdb1) [AJW28666.1]
GH15
  H780_YJM996I00079 (Sga1) [AJR42716.1]
GH16
  H780_YJM996G00454 (Crh1) [AJR92108.1]
  H780_YJM996G00402 (Skn1) [AJR92064.1]
  H780_YJM996P00287 (Kre6) [AJW28641.1]
GH17
  H780_YJM996G00546 (Bgl2) [AJR92194.1]
  H780_YJM996G00230 (Scw11) [AJR91907.1]
  H780_YJM996G00543 (Scw4) [AJR92191.1]
  H780_YJM996M00464 (Scw10) [AJS76160.1]
GH18
  H780_YJM996D00579 (Cts2) [AJU80601.1]
GH18+CBM19
  H780_YJM996L05116 (Cts1) [AJV86576.1]
GH28
  H780_YJM996J00364 (Pgu1) [AJR58346.1]
GH31
  H780_YJM996B00336 (Rot2) [AJP94819.1]
GH32
  H780_YJM996I00012 (Suc2) [AJR42653.1]
GH37
  H780_YJM996B00109 (Nth2) [AJP94602.1]
  H780_YJM996D00234 (Nth1) [AJU80278.1]
GH38
  H780_YJM996G00105 (Ams1) [AJR91796.1]
GH47
  H780_YJM996J00343 (Mns1) [AJR58326.1]
  H780_YJM996H00268 (Mnl1) [AJU35226.1]
  H780_YJM996L00118 (Mnl2) [AJV86386.1]
GH63
  H780_YJM996G00231 (Cwh41) [AJR91908.1]
GH65
  H780_YJM996P00158 (Ath1) [AJW28524.1]
GH72
  H780_YJM996M00367 (Gas3) [AJS76068.1]
  H780_YJM996O00139 (Gas5) [AJT86628.1]
  H780_YJM996O00035 (Gas4) [AJT86534.1]
GH72+CBM43
  H780_YJM996M00466 (Gas1) [AJS76162.1]
  H780_YJM996L05174 (Gas2) [AJV86624.1]
GH76
  H780_YJM996K00177 (Dcw1) [AJS39726.1]
  H780_YJM996M00391 (Dfg5) [AJS76092.1]
GH81
  H780_YJM996N00397 (Dse4) [AJT13839.1]
  H780_YJM996L00198 (Acf2) [AJV86461.1]
GH132
  H780_YJM996I00053 (Sim1) [AJR42693.1]
  H780_YJM996J00096 (Nca3) [AJR58109.1]
  H780_YJM996K00267 (Uth1) [AJS39808.1]
  H780_YJM996N00258 (Sun4) [AJT13716.1]
  H780_YJM996M00399 [AJS76099.1]
GHnc
  H780_YJM996B00187 (Ecm33) [AJP94674.1]
  H780_YJM996C00024 (Sps22) [AJQ38298.1]
  H780_YJM996M00347 [AJS76049.1]
  H780_YJM996D00724 (Sps2) [AJU80740.1]
  H780_YJM996D00288 (Pst1) [AJU80327.1]
GT1
  H780_YJM996B00180 (Alg14) [AJP94667.1]
  H780_YJM996G00211 (Alg13) [AJR91891.1]
  H780_YJM996L05025 (Atg26) [AJV86492.1]
GT2
  H780_YJM996B00130 (Chs3) [AJP94622.1]
  H780_YJM996B00145 (Chs2) [AJP94635.1]
  H780_YJM996N00135 (Chs1) [AJT13596.1]
  H780_YJM996H00453 (Alg5) [AJU34851.1]
  H780_YJM996P00313 (Dpm1) [AJW28665.1]
GT3
  H780_YJM996F00081 (Gsy1) [AJU38614.1]
  H780_YJM996L05089 (Gsy2) [AJV86550.1]
GT4
  H780_YJM996G00193 (Alg2) [AJR91876.1]
  H780_YJM996N00275 (Alg11) [AJT13731.1]
  H780_YJM996H00505 (Spt14) [AJU34901.1]
GT8
  H780_YJM996J00075 (Glg2) [AJR58088.1]
  H780_YJM996O00487 (Gnt1) [AJT86944.1]
GT15
  H780_YJM996B00306 (Ktr4) [AJP94791.1]
  H780_YJM996B00314 (Ktr3) [AJP94799.1]
  H780_YJM996I00094 (Ktr7) [AJR42729.1]
  H780_YJM996J00073 (Yur1) [AJR58086.1]
  H780_YJM996K00285 (Ktr2) [AJS39825.1]
  H780_YJM996N00298 (Ktr5) [AJT13750.1]
  H780_YJM996O00272 (Ktr1) [AJT86746.1]
  H780_YJM996D00687 (Kre2) [AJU80705.1]
  H780_YJM996P00081 (Ktr6) [AJW28451.1]
GT20
  H780_YJM996B00234 (Tps1) [AJP94719.1]
  H780_YJM996M00034 (Tsl1) [AJS75769.1]
  H780_YJM996M00417 (Tps3) [AJS76115.1]
  H780_YJM996D00309 (Tps2) [AJU80346.1]
GT22
  H780_YJM996G00117 (Gpi10) [AJR91808.1]
  H780_YJM996N00357 (Alg12) [AJT13803.1]
  H780_YJM996N00112 (Alg9) [AJT13573.1]
  H780_YJM996O00319 (Smp3) [AJT86788.1]
GT24
  H780_YJM996O00500 (Kre5) [AJT86957.1]
GT32
  H780_YJM996B00268 (Csh1) [AJP94753.1]
  H780_YJM996J00289 (Hoc1) [AJR58277.1]
  H780_YJM996G00220 (Och1) [AJR91898.1]
  H780_YJM996P00077 (Sur1) [AJW28448.1]
GT33
  H780_YJM996B00220 (Alg1) [AJP94705.1]
GT34
  H780_YJM996J00032 (Mnn11) [AJR58048.1]
  H780_YJM996D00472 (Mnn10) [AJU80500.1]
GT35
  H780_YJM996P00290 (Gph1) [AJW28643.1]
GT39
  H780_YJM996A00038 (Pmt2) [AJO94625.1]
  H780_YJM996J00356 (Pmt4) [AJR58339.1]
  H780_YJM996G00464 (Pmt6) [AJR92117.1]
  H780_YJM996O00488 (Pmt3) [AJT86945.1]
  H780_YJM996D00532 [AJU80556.1]
  H780_YJM996D00144 (Pmt5) [AJU80194.1]
  H780_YJM996D00143 (Pmt1) [AJU80193.1]
GT48
  H780_YJM996G00290 (Gsc2) [AJR91963.1]
  H780_YJM996M00465 (Fks3) [AJS76161.1]
  H780_YJM996L05173 (Fks1) [AJV86623.1]
GT50
  H780_YJM996J00232 (Gpi14) [AJR58227.1]
GT57
  H780_YJM996O00240 (Alg8) [AJT86717.1]
  H780_YJM996O00173 (Alg6) [AJT86658.1]
GT58
  H780_YJM996B00027 (Alg3) [AJP94524.1]
GT59
  H780_YJM996G00494 (Die2) [AJR92143.1]
GT62
  H780_YJM996M00017 (Van1) [AJS75754.1]
  H780_YJM996E00039 (Anp1) [AJU42200.1]
  H780_YJM996P00084 (Mnn9) [AJW28454.1]
GT66
  H780_YJM996G00235 (Stt3) [AJR91912.1]
GT71
  H780_YJM996B00122 (Mnn2) [AJP94614.1]
  H780_YJM996I00162 (Mnt3) [AJR42791.1]
  H780_YJM996J00029 (Mnn5) [AJR58045.1]
  H780_YJM996G00005 (Mnt2) [AJR91702.1]
  H780_YJM996N00390 (Mnt4) [AJT13833.1]
  H780_YJM996E00079 (Mnn1) [AJU42234.1]
GT76
  H780_YJM996B00112 (Gpi18) [AJP94605.1]
CE4
  H780_YJM996L05137 (Cda1) [AJV86595.1]
  H780_YJM996L05139 (Cda2) [AJV86597.1]
AA1
  H780_YJM996M00201 (Fet3) [AJS75915.1]
  H780_YJM996F00019 (Fet5) [AJU38563.1]
  H780_YJM996D00709 (Gmc1) [AJU80727.1]
AA6
  H780_YJM996B00159 (Rfs1) [AJP94648.1]
  H780_YJM996C00069 (Ycp4) [AJQ38340.1]
  H780_YJM996D00263 (Pst2) [AJU80305.1]
CBM18+GH16
  H780_YJM996E00035 (Utr2) [AJU42196.1]
  H780_YJM996L05047 (Crr1) [AJV86514.1]
CBM21
  H780_YJM996I00131 (Pig2) [AJR42763.1]
  H780_YJM996E00143 (Gip2) [AJU42294.1]
  H780_YJM996O00348 (Gac1) [AJT86816.1]
  H780_YJM996L05105 (Pig1) [AJV86565.1]
CBM48
  H780_YJM996G00052 (Sip2) [AJR91748.1]
  H780_YJM996N00152 (Mdg1) [AJT13613.1]
  H780_YJM996H00208 (Crp1) [AJU35169.1]
  H780_YJM996E00111 (Gal83) [AJU42263.1]
  H780_YJM996H00494 (Uip4) [AJU34891.1]
CBM48+GH13
  H780_YJM996E00068 (Glc3) [AJU42225.1]

Together, these records describe Saccharomyces cerevisiae YJM996.